Phosphatidylglycerol biosynthesis in Alitibacter langaaensis DSM 22999

Class: Phospholipid metabolism. Proteins placed by automatic annotation (unreviewed entries).

Sub-pathway: phosphatidylglycerol from CDP-diacylglycerol
Step 2 of 2: phosphatidylglycerophosphatase (EC 3.1.3.27). Genes: C8D76_103182 (A0A2U0TAH7)
  a 1,2-diacyl-sn-glycero-3-phospho-(1'-sn-glycero-3'-phosphate) + H2O = a 1,2-diacyl-sn-glycero-3-phospho-(1'-sn-glycerol) + phosphate [RHEA:33751]
